L-arginine degradation I (arginase pathway)

Organism: Salvia miltiorrhiza Bunge
Source: RedsageCyc enzyme list, placed on PMN pathways by enzyme name (computationally predicted pathway/genome database)

Identifier: ARGASEDEG-PWY
Synonyms: L-arginase degradative pathway; L-glutamate biosynthesis
Pathway class: L-arginine Degradation; L-glutamate Biosynthesis
Evidence in the reference record: computational

Summary (from the reference record of this pathway):
General Background Arginase-mediated L-arginine degradation is widely distributed in the biosphere, and is found in all primary kingdoms [PMID 8759304]. The first step in this process, catalyzed by the enzyme arginase, is the hydrolysis of L-arginine to form L-ornithine and urea. There are many variations of the arginase pathway, since the fate of the products of the arginase reaction may be different in different organisms. Variants of arginase-based L-arginine-degradation pathways include arginine degradation I (arginase pathway), arginine degradation VI (arginase 2 pathway), and arginine degradation VII (arginase 3 pathway). About This Pathway This variant is the "classical" arginase pathway, having the widest distribution. The pathway is found in mammals as well as many bacteria. In this pathway L-arginine is converted into L-glutamate in a series of three steps; following the initial step, catalyzed by arginase, L-ornithine is converted to L-glutamate γ-semialdehyde by ornithine aminotransferase (OAT). L-glutamate γ-semialdehyde undergoes a spontaneous conversion to (S)-1-pyrroline-5-carboxylate, which is then converted in the third step, catalyzed by Δ-1-pyrroline-5-carboxylate dehydrogenase, to L-glutamate. In a subsequent step glutamate dehydrogenase (GDH) removes the amino group from L-glutamate, generating 2-oxoglutarate, which is fed to the TCA cycle (see glutamate degradation I). Such conversion into L-glutamate is a common route for the degradation of amino acids, including L-glutamine, L-histidine, and L-proline (see the pathways glutamine degradation I, histidine degradation I and proline degradation). In mammals, the enzymes catalyzing the reactions of this pathway are present in the mitochondrial matrix. There are two isoforms of mammalian arginases - a mitochondrial form, including the humane arginase type 2, and a cytosolic form, which includes the human arginase type 1. The cytosolic arginases, however, are believed to be involved mostly in the urea cycle (see urea cycle) [PMID 6408859], although this notion has been questioned [PMID 15050972]. Human arginases were found in many tissues, including kidney and prostate, brain, skeletal muscle, placenta, lung, mammary gland, macrophage, uterus, testis, and gut [PMID 9256072, 15050972]. In prokaryotes, this pathway is used for the catabolism of L-arginine as either a carbon or a nitrogen source. Arginases have been detected in and characterized from several species, including bacilii [PMID 2029528, 7540694], agrobacteria [PMID 3758074, 3957872], cyanobacteria [PMID 100070, 10648527], Proteus spp. [PMID 4579440], Thermus aquaticus [PMID 64178], and mycobacteria [PMID 13192096]. However, in most of these cases the fate of L-ornithine is not known [PMID 3534538]. In some cases L-arginine can can be utilized by the organism as both carbon and nitrogen source, while in others it is used only as a nitrogen source. In addition, some organisms possess the enzyme urease, which converts the urea formed by arginase into carbon monoxide and ammonia, a favorite nitrogen source. In some strains, such as Bacillus licheniformis, the pathway is subject to strong catabolite repression during growth on glucose [PMID 5674049]. In some strains, the pathway is also subject to nitrogen catabolite repression. Such regulation is species specific and is not universal [PMID 6124533]. Although this pathway was not originally believed to act in plants, later studies provided evidence for its existence [PMID 18419821, 18621980]. For example, in Pinus sylvestris (Scots pine), this pathway appears to be required to provide the glutamate that is needed for glutamine biosynthesis during the early stages of seed germination [PMID 18621980]. However, further work will be required to determine if this is the only pathway that operates in plants, or whether additional pathways such as arginine degradation VI (arginase 2 pathway) can also contribute to arginine degradation [PMID 18419821, 9576796].

Reaction steps:
1. H2O + L-arginine => urea + L-ornithine (EC 3.5.3.1; ARGINASE-RXN)
   enzyme: arginase, encoded by SMIL_00011389
2. L-ornithine + 2-oxoglutarate => L-glutamate + L-glutamate 5-semialdehyde (EC 2.6.1.13; ORNITHINE-GLU-AMINOTRANSFERASE-RXN)
   enzyme: ornithine aminotransferase, encoded by SMIL_00017659
3. L-glutamate 5-semialdehyde + H2O + NAD+ => L-glutamate + NADH + 2 H+ (EC 1.2.1.88; RXN-14116)
   enzyme: 1-pyrroline-5-carboxylate dehydrogenase, encoded by SMIL_00007624, SMIL_00003276

Genes (4): SMIL_00011389, SMIL_00017659, SMIL_00007624, SMIL_00003276
